# alpha-Linolenic acid metabolism - Halomicrobium mukohataei
KEGG pathway hmu00592
Organism: Halomicrobium mukohataei (Prokaryotes > Archaea > Methanobacteriota > Halomicrobium)
Genes are placed on KEGG's reference pathway by orthology. The organism may not use every step.
Class: Metabolism > Lipid metabolism

[Reactions]
  3-Oxo-OPC8-CoA => OPC6-CoA. OPC6-CoA + Acetyl-CoA <=> CoA + 3-Oxo-OPC8-CoA (R07891, EC 2.3.1.16). Catalysed by acetyl-CoA acyltransferase: Hmuk_0736.
  3-Oxo-OPC6-CoA => OPC4-CoA. OPC4-CoA + Acetyl-CoA <=> CoA + 3-Oxo-OPC6-CoA (R07895, EC 2.3.1.16). Catalysed by acetyl-CoA acyltransferase: Hmuk_0736.
  3-Oxo-OPC4-CoA => (+)-7-Isojasmonic acid CoA. (+)-7-Isojasmonic acid CoA + Acetyl-CoA <=> CoA + 3-Oxo-OPC4-CoA (R07899, EC 2.3.1.16). Catalysed by acetyl-CoA acyltransferase: Hmuk_0736.
